CTP biosynthesis via de novo pathway in Oricola cellulosilytica

Class: Pyrimidine metabolism. Proteins placed by automatic annotation (unreviewed entries).

Sub-pathway: UDP from UMP (UMPK route)
Step 1 of 1: UMP kinase (EC 2.7.4.22). Genes: pyrH (E0D97_14535, A0A4R0PDD0)
  UMP + ATP = UDP + ADP [RHEA:24400]

Sub-pathway: CTP from UDP
Step 2 of 2: CTP synthase (glutamine hydrolyzing) (EC 6.3.4.2). Genes: pyrG (E0D97_14425, A0A4R0PDB2)
  UTP + L-glutamine + ATP + H2O = CTP + L-glutamate + ADP + phosphate + 2 H(+) [RHEA:26426]
  L-glutamine + H2O = L-glutamate + NH4(+) [RHEA:15889]
  UTP + NH4(+) + ATP = CTP + ADP + phosphate + 2 H(+) [RHEA:16597]
